Organism: Mus musculus
Source: Rat Genome Database disease ontology annotations
Evidence codes: ISO sequence orthology

Genes annotated directly (1):
- Mir222 (microRNA 222): ISO PMID:23447020

Further genes annotated to more specific terms (58):
Acvr1, Alk, Angpt2, Arid1a, Aspscr1, Bcor, Braf, Brca2, Bub1b, Cad, Cbl, Cdkn2a, Cnr1, Ctcf, Ctnnb1, Dicer1, Dmd, Ep300, Fbxw7, Fgfr1, Fgfr4, Foxo1, Igf2, Kras, Lrp1b,
Map2k1, Msh6, Mtor, Myc, Myod1, Nf1, Notch1, Nras, Pax3, Pax7, Pik3ca, Pms2, Ptch1, Ptma, Ptpn11, Ptprs, Rad21, Raf1, Rbm10, Rest, Rras2, Sdha, Sdhc, Setd2, Slc67a1,
Smarca4, Sufu, Timm10, Trp53, Trp73, Vegfa, Wwtr1, Yap1

Disease: skeletal muscle cancer
Identifier: DOID:4043
Synonyms: malignant tumor of skeletal muscle
Parent terms: is a skeletal muscle neoplasm; is a muscle cancer
Child terms with annotated genes: rhabdomyosarcoma (56); alveolar soft part sarcoma (2)
